A KEGG organism pathway
Organism: Acinetobacter chenhuanii (Prokaryotes > Bacteria > other Gammaproteobacteria > Acinetobacter)
The steps and any description are KEGG's general ones. This genome's genes are matched to them by orthology.
Only part of this genome's gene assignments is listed here.

Reactions:
UDP-N-acetyl-alpha-D-glucosamine => UDP-N-acetyl-3-(1-carboxyvinyl)-D-glucosamine. Phosphoenolpyruvate + UDP-N-acetyl-alpha-D-glucosamine <=> UDP-N-acetyl-3-(1-carboxyvinyl)-D-glucosamine + Orthophosphate (R00660, EC 2.5.1.7). Catalysed by UDP-N-acetylglucosamine 1-carboxyvinyltransferase: murA (ABLB96_05895).
UDP-N-acetylmuramoyl-L-alanine => UDP-N-acetylmuramoyl-L-alanyl-D-glutamate. ATP + UDP-N-acetylmuramoyl-L-alanine + D-Glutamate <=> ADP + Orthophosphate + UDP-N-acetylmuramoyl-L-alanyl-D-glutamate (R02783, EC 6.3.2.9). Catalysed by UDP-N-acetylmuramoylalanine--D-glutamate ligase: murD (ABLB96_03900).
UDP-N-acetylmuramoyl-L-alanyl-gamma-D-glutamyl-L-lysine + D-Alanyl-D-alanine => UDPMurNAc(oyl-L-Ala-D-gamma-Glu-L-Lys-D-Ala-D-Ala). ATP + UDP-N-acetylmuramoyl-L-alanyl-gamma-D-glutamyl-L-lysine + D-Alanyl-D-alanine <=> ADP + Orthophosphate + UDPMurNAc(oyl-L-Ala-D-gamma-Glu-L-Lys-D-Ala-D-Ala) (R04573, EC 6.3.2.10). Catalysed by UDP-N-acetylmuramoyl-tripeptide--D-alanyl-D-alanine ligase: murF (ABLB96_01145).
MurAc(oyl-L-Ala-D-gamma-Glu-L-Lys-D-Ala-D-Ala)-diphospho-undecaprenol => Undecaprenyl-diphospho-N-acetylmuramoyl-(N-acetylglucosamine)-L-alanyl-gamma-D-glutamyl-L-lysyl-D-alanyl-D-alanine. MurAc(oyl-L-Ala-D-gamma-Glu-L-Lys-D-Ala-D-Ala)-diphospho-undecaprenol + UDP-N-acetyl-alpha-D-glucosamine <=> Undecaprenyl-diphospho-N-acetylmuramoyl-(N-acetylglucosamine)-L-alanyl-gamma-D-glutamyl-L-lysyl-D-alanyl-D-alanine + UDP (R05662, EC 2.4.1.227). Catalysed by UDP-N-acetylglucosamine--N-acetylmuramyl-(pentapeptide) pyrophosphoryl-undecaprenol N-acetylglucosamine transferase: murG (ABLB96_01890).
UDP-N-acetylmuramoyl-L-alanyl-D-glutamate => UDP-N-acetylmuramoyl-L-alanyl-gamma-D-glutamyl-meso-2,6-diaminopimelate. ATP + UDP-N-acetylmuramoyl-L-alanyl-D-glutamate + meso-2,6-Diaminoheptanedioate <=> ADP + Orthophosphate + UDP-N-acetylmuramoyl-L-alanyl-gamma-D-glutamyl-meso-2,6-diaminopimelate (R02788, EC 6.3.2.13). Catalysed by UDP-N-acetylmuramoyl-L-alanyl-D-glutamate--2,6-diaminopimelate ligase: ABLB96_01150.
UDP-N-acetylmuramoyl-L-alanyl-gamma-D-glutamyl-meso-2,6-diaminopimelate + D-Alanyl-D-alanine => UDP-N-acetylmuramoyl-L-alanyl-D-glutamyl-6-carboxy-L-lysyl-D-alanyl-D-alanine. ATP + UDP-N-acetylmuramoyl-L-alanyl-gamma-D-glutamyl-meso-2,6-diaminopimelate + D-Alanyl-D-alanine <=> ADP + Orthophosphate + UDP-N-acetylmuramoyl-L-alanyl-D-glutamyl-6-carboxy-L-lysyl-D-alanyl-D-alanine (R04617, EC 6.3.2.10). Catalysed by UDP-N-acetylmuramoyl-tripeptide--D-alanyl-D-alanine ligase: murF.
Undecaprenyl-diphospho-N-acetylmuramoyl-L-alanyl-D-glutamyl-meso-2,6-diaminopimeloyl-D-alanyl-D-alanine => Undecaprenyl-diphospho-N-acetylmuramoyl-(N-acetylglucosamine)-L-alanyl-D-glutamyl-meso-2,6-diaminopimeloyl-D-alanyl-D-alanine. Undecaprenyl-diphospho-N-acetylmuramoyl-L-alanyl-D-glutamyl-meso-2,6-diaminopimeloyl-D-alanyl-D-alanine + UDP-N-acetyl-alpha-D-glucosamine <=> Undecaprenyl-diphospho-N-acetylmuramoyl-(N-acetylglucosamine)-L-alanyl-D-glutamyl-meso-2,6-diaminopimeloyl-D-alanyl-D-alanine + UDP (R05032, EC 2.4.1.227). Catalysed by UDP-N-acetylglucosamine--N-acetylmuramyl-(pentapeptide) pyrophosphoryl-undecaprenol N-acetylglucosamine transferase: murG.
trans,trans-Farnesyl diphosphate => di-trans,poly-cis-Undecaprenyl diphosphate. trans,trans-Farnesyl diphosphate + 8 Isopentenyl diphosphate <=> di-trans,poly-cis-Undecaprenyl diphosphate + 8 Diphosphate (R06447, EC 2.5.1.31). Catalysed by undecaprenyl diphosphate synthase: uppS (ABLB96_10100).

Other genes on the map:
ftsI (ABLB96_01155): cell division protein FtsI (penicillin-binding protein 3) [K03587; EC 3.4.16.4]
ftsW (ABLB96_03905): peptidoglycan glycosyltransferase [K03588; EC 2.4.99.28]
mrcB (ABLB96_14435): penicillin-binding protein 1B [K05365; EC 2.4.99.28, 3.4.16.4]
mrdA (ABLB96_07730): penicillin-binding protein 2 [K05515; EC 3.4.16.4]
rodA (ABLB96_15215): peptidoglycan glycosyltransferase [K05837; EC 2.4.99.28]
dacC (ABLB96_15600): D-alanyl-D-alanine carboxypeptidase PBP5/6 [K07258; EC 3.4.16.4]

The pathway described above: Peptidoglycan biosynthesis - Acinetobacter chenhuanii
KEGG pathway achu00550
Class: Metabolism > Glycan biosynthesis and metabolism

Peptidoglycan is a macromolecule made of long aminosugar strands cross-linked by short peptides. It forms the cell wall in bacteria surrounding the cytoplasmic membrane. The glycan strands are typically comprised of repeating N-acetylglucosamine (GlcNAc) and N-acetylmuramic acid (MurNAc) disaccharides. Each MurNAc is linked to a peptide of three to five amino acid residues. Disaccharide subunits are first assembled on the cytoplasmic side of the bacterial membrane on a polyisoprenoid anchor (lipid I and II). Polymerization of disaccharide subunits by transglycosylases and cross-linking of glycan strands by transpeptidases occur on the other side of the membrane. Bacterial cell wall biosynthesis inhibitors form a major class of antibiotics.
